Proline biosynthesis in Acuticoccus I52.16.1

Genome GCF_022865125.1 (Alphaproteobacteria); 4 of 4 orthologous groups present.

- ProB, Glutamate 5-kinase (COG0263; EC 2.7.2.11): MRB58_RS21830 (WP_244782076.1, 376 aa)
- ProA, Gamma-glutamyl phosphate reductase (COG0014; EC 1.2.1.41): MRB58_RS21835 (WP_244779197.1, 425 aa)
- ProC, Pyrroline-5-carboxylate reductase (COG0345; EC 1.5.1.2): MRB58_RS18790 (WP_244778621.1, 264 aa)
- OCDMu, Ornithine cyclodeaminase (COG2423; EC 4.3.1.12): MRB58_RS12645 (WP_244777442.1, 329 aa)
